Organism: Trochodendron aralioides
Source: MapMan bin assignment (PLAZA 5.0)

Genes assigned to this bin (2):
- TAR376G1008
- TAR628G1004

MapMan bin: RNA processing > pre-mRNA splicing > U2-type-intron-specific major spliceosome > U1 small nuclear ribonucleoprotein particle (snRNP) > protein factor (U1-70K)
Identifier: 16.2.1.1.1
Parent bin: RNA processing > pre-mRNA splicing > U2-type-intron-specific major spliceosome > U1 small nuclear ribonucleoprotein particle (snRNP)
